Organism: Saezia sanguinis. Proteins placed by automatic annotation (unreviewed entries).

Sub-pathway: 5-phospho-alpha-D-ribose 1-diphosphate from D-ribose 5-phosphate (route I)
Step 1 of 1: ribose-phosphate diphosphokinase (EC 2.7.6.1). Genes: prs (CUZ56_01643, A0A433SDP1)
  D-ribose 5-phosphate + ATP = 5-phospho-alpha-D-ribose 1-diphosphate + AMP + H(+) [RHEA:15609]

Pathway: 5-phospho-alpha-D-ribose 1-diphosphate biosynthesis (metabolic intermediate biosynthesis) in Saezia sanguinis.
